Fatty acid biosynthesis - Sporomusa silvacetica
KEGG pathway ssid00061
Organism: Sporomusa silvacetica (Prokaryotes > Bacteria > other Bacillota > Sporomusa)
The steps and any description are KEGG's general ones. This genome's genes are matched to them by orthology.
Only part of this genome's gene assignments is listed here.
Class: Metabolism > Lipid metabolism

## Fatty acid biosynthesis, elongation (module M00083, complete in this genome)
1) Acetyl-[acyl-carrier protein] + Malonyl-[acyl-carrier protein] => Acetoacetyl-[acp]. Acetyl-[acyl-carrier protein] + Malonyl-[acyl-carrier protein] <=> Acetoacetyl-[acp] + CO2 + Acyl-carrier protein (R04355, EC 2.3.1.179). Catalysed by 3-oxoacyl-[acyl-carrier-protein] synthase II: fabF (SPSIL_022180).
2) Acetoacetyl-[acp] <=> (3R)-3-Hydroxybutanoyl-[acyl-carrier protein]. (3R)-3-Hydroxybutanoyl-[acyl-carrier protein] + NADP+ <=> Acetoacetyl-[acp] + NADPH + H+ (R04533, EC 1.1.1.100). Catalysed by 3-oxoacyl-[acyl-carrier protein] reductase: fabG_1 (SPSIL_005240), fabG_2 (SPSIL_007260), fabG_4 (SPSIL_022150), fabG_5 (SPSIL_032210), golD (SPSIL_040870), fabG_7 (SPSIL_053720), actIII (SPSIL_053780).
3) (3R)-3-Hydroxybutanoyl-[acyl-carrier protein] <=> But-2-enoyl-[acyl-carrier protein]. (3R)-3-Hydroxybutanoyl-[acyl-carrier protein] <=> But-2-enoyl-[acyl-carrier protein] + H2O (R04428, EC 4.2.1.59). Catalysed by 3-hydroxyacyl-[acyl-carrier-protein] dehydratase: fabZ (SPSIL_043280).
4) But-2-enoyl-[acyl-carrier protein] <=> Butyryl-[acp]. Reaction R04429 or R04430.
5) Butyryl-[acp] + Malonyl-[acyl-carrier protein] => 3-Oxohexanoyl-[acp]. Butyryl-[acp] + Malonyl-[acyl-carrier protein] <=> 3-Oxohexanoyl-[acp] + CO2 + Acyl-carrier protein (R04952, EC 2.3.1.179). Catalysed by 3-oxoacyl-[acyl-carrier-protein] synthase II: fabF.
6) 3-Oxohexanoyl-[acp] <=> (3R)-3-Hydroxyhexanoyl-[acyl-carrier protein]. (3R)-3-Hydroxyhexanoyl-[acyl-carrier protein] + NADP+ <=> 3-Oxohexanoyl-[acp] + NADPH + H+ (R04953, EC 1.1.1.100). Catalysed by 3-oxoacyl-[acyl-carrier protein] reductase: fabG_1, fabG_2, fabG_4, fabG_5, golD, fabG_7, actIII.
7) (3R)-3-Hydroxyhexanoyl-[acyl-carrier protein] <=> trans-Hex-2-enoyl-[acp]. (3R)-3-Hydroxyhexanoyl-[acyl-carrier protein] <=> trans-Hex-2-enoyl-[acp] + H2O (R04954, EC 4.2.1.59). Catalysed by 3-hydroxyacyl-[acyl-carrier-protein] dehydratase: fabZ.
8) trans-Hex-2-enoyl-[acp] <=> Hexanoyl-[acp]. Reaction R04955 or R04956.
9) Hexanoyl-[acp] + Malonyl-[acyl-carrier protein] => 3-Oxooctanoyl-[acp]. Hexanoyl-[acp] + Malonyl-[acyl-carrier protein] <=> 3-Oxooctanoyl-[acp] + CO2 + Acyl-carrier protein (R04957, EC 2.3.1.179). Catalysed by 3-oxoacyl-[acyl-carrier-protein] synthase II: fabF.
10) 3-Oxooctanoyl-[acp] <=> (3R)-3-Hydroxyoctanoyl-[acyl-carrier protein]. (3R)-3-Hydroxyoctanoyl-[acyl-carrier protein] + NADP+ <=> 3-Oxooctanoyl-[acp] + NADPH + H+ (R04536, EC 1.1.1.100). Catalysed by 3-oxoacyl-[acyl-carrier protein] reductase: fabG_1, fabG_2, fabG_4, fabG_5, golD, fabG_7, actIII.
11) (3R)-3-Hydroxyoctanoyl-[acyl-carrier protein] <=> trans-Oct-2-enoyl-[acp]. (3R)-3-Hydroxyoctanoyl-[acyl-carrier protein] <=> trans-Oct-2-enoyl-[acp] + H2O (R04537, EC 4.2.1.59). Catalysed by 3-hydroxyacyl-[acyl-carrier-protein] dehydratase: fabZ.
12) trans-Oct-2-enoyl-[acp] <=> Octanoyl-[acp]. Reaction R04958 or R04959.
13) Octanoyl-[acp] + Malonyl-[acyl-carrier protein] => 3-Oxodecanoyl-[acp]. Octanoyl-[acp] + Malonyl-[acyl-carrier protein] <=> 3-Oxodecanoyl-[acp] + CO2 + Acyl-carrier protein (R04960, EC 2.3.1.179). Catalysed by 3-oxoacyl-[acyl-carrier-protein] synthase II: fabF.
14) 3-Oxodecanoyl-[acp] <=> (3R)-3-Hydroxydecanoyl-[acyl-carrier protein]. (3R)-3-Hydroxydecanoyl-[acyl-carrier protein] + NADP+ <=> 3-Oxodecanoyl-[acp] + NADPH (R04534, EC 1.1.1.100). Catalysed by 3-oxoacyl-[acyl-carrier protein] reductase: fabG_1, fabG_2, fabG_4, fabG_5, golD, fabG_7, actIII.
15) (3R)-3-Hydroxydecanoyl-[acyl-carrier protein] <=> trans-Dec-2-enoyl-[acp]. (3R)-3-Hydroxydecanoyl-[acyl-carrier protein] <=> trans-Dec-2-enoyl-[acp] + H2O (R04535, EC 4.2.1.59). Catalysed by 3-hydroxyacyl-[acyl-carrier-protein] dehydratase: fabZ.
16) trans-Dec-2-enoyl-[acp] <=> Decanoyl-[acp]. Reaction R04961 or R04962.
17) Decanoyl-[acp] + Malonyl-[acyl-carrier protein] => 3-Oxododecanoyl-[acp]. Decanoyl-[acp] + Malonyl-[acyl-carrier protein] <=> 3-Oxododecanoyl-[acp] + CO2 + Acyl-carrier protein (R04963, EC 2.3.1.179). Catalysed by 3-oxoacyl-[acyl-carrier-protein] synthase II: fabF.
18) 3-Oxododecanoyl-[acp] <=> (3R)-3-Hydroxydodecanoyl-[acyl-carrier protein]. (3R)-3-Hydroxydodecanoyl-[acyl-carrier protein] + NADP+ <=> 3-Oxododecanoyl-[acp] + NADPH + H+ (R04964, EC 1.1.1.100). Catalysed by 3-oxoacyl-[acyl-carrier protein] reductase: fabG_1, fabG_2, fabG_4, fabG_5, golD, fabG_7, actIII.
19) (3R)-3-Hydroxydodecanoyl-[acyl-carrier protein] <=> trans-Dodec-2-enoyl-[acp]. (3R)-3-Hydroxydodecanoyl-[acyl-carrier protein] <=> trans-Dodec-2-enoyl-[acp] + H2O (R04965, EC 4.2.1.59). Catalysed by 3-hydroxyacyl-[acyl-carrier-protein] dehydratase: fabZ.
20) trans-Dodec-2-enoyl-[acp] <=> Dodecanoyl-[acyl-carrier protein]. Reaction R04724 or R04725.
21) Dodecanoyl-[acyl-carrier protein] + Malonyl-[acyl-carrier protein] => 3-Oxotetradecanoyl-[acp]. Dodecanoyl-[acyl-carrier protein] + Malonyl-[acyl-carrier protein] <=> 3-Oxotetradecanoyl-[acp] + CO2 + Acyl-carrier protein (R04726, EC 2.3.1.179). Catalysed by 3-oxoacyl-[acyl-carrier-protein] synthase II: fabF.
22) 3-Oxotetradecanoyl-[acp] <=> (3R)-3-Hydroxytetradecanoyl-[acyl-carrier protein]. (3R)-3-Hydroxytetradecanoyl-[acyl-carrier protein] + NADP+ <=> 3-Oxotetradecanoyl-[acp] + NADPH + H+ (R04566, EC 1.1.1.100). Catalysed by 3-oxoacyl-[acyl-carrier protein] reductase: fabG_1, fabG_2, fabG_4, fabG_5, golD, fabG_7, actIII.
23) (3R)-3-Hydroxytetradecanoyl-[acyl-carrier protein] <=> trans-Tetradec-2-enoyl-[acp]. (3R)-3-Hydroxytetradecanoyl-[acyl-carrier protein] <=> trans-Tetradec-2-enoyl-[acp] + H2O (R04568, EC 4.2.1.59). Catalysed by 3-hydroxyacyl-[acyl-carrier-protein] dehydratase: fabZ.
24) trans-Tetradec-2-enoyl-[acp] <=> Tetradecanoyl-[acp]. Reaction R04966 or R04967.
25) Tetradecanoyl-[acp] + Malonyl-[acyl-carrier protein] => 3-Oxohexadecanoyl-[acp]. Tetradecanoyl-[acp] + Malonyl-[acyl-carrier protein] <=> 3-Oxohexadecanoyl-[acp] + CO2 + Acyl-carrier protein (R04968, EC 2.3.1.179). Catalysed by 3-oxoacyl-[acyl-carrier-protein] synthase II: fabF.
26) 3-Oxohexadecanoyl-[acp] <=> (3R)-3-Hydroxypalmitoyl-[acyl-carrier protein]. (3R)-3-Hydroxypalmitoyl-[acyl-carrier protein] + NADP+ <=> 3-Oxohexadecanoyl-[acp] + NADPH + H+ (R04543, EC 1.1.1.100). Catalysed by 3-oxoacyl-[acyl-carrier protein] reductase: fabG_1, fabG_2, fabG_4, fabG_5, golD, fabG_7, actIII.
27) (3R)-3-Hydroxypalmitoyl-[acyl-carrier protein] <=> trans-Hexadec-2-enoyl-[acp]. (3R)-3-Hydroxypalmitoyl-[acyl-carrier protein] <=> trans-Hexadec-2-enoyl-[acp] + H2O (R04544, EC 4.2.1.59). Catalysed by 3-hydroxyacyl-[acyl-carrier-protein] dehydratase: fabZ.
28) trans-Hexadec-2-enoyl-[acp] <=> Hexadecanoyl-[acp]. Reaction R04969 or R04970.

## Fatty acid biosynthesis, initiation (module M00082, partly present)
1) Acetyl-CoA <=> Malonyl-CoA. ATP + Acetyl-CoA + HCO3- <=> ADP + Orthophosphate + Malonyl-CoA (R00742, EC 6.4.1.2). Catalysed by acetyl-CoA carboxylase, biotin carboxylase subunit: accC_1 (SPSIL_002250), accC_2 (SPSIL_049210); acetyl-CoA carboxylase biotin carboxyl carrier protein: accB (SPSIL_049220).
2) Malonyl-CoA => Malonyl-[acyl-carrier protein]. Malonyl-CoA + Acyl-carrier protein <=> CoA + Malonyl-[acyl-carrier protein] (R01626, EC 2.3.1.39). Catalysed by [acyl-carrier-protein] S-malonyltransferase: fabD (SPSIL_022140).
3) From the substrate of step 1: Acetyl-CoA => Acetyl-[acyl-carrier protein]. Reaction R01624.
4) Acetyl-[acyl-carrier protein] + Malonyl-[acyl-carrier protein] => Acetoacetyl-[acp]. Reaction R04355 (fabF), as in step 1 of module M00083.
* Alternative to steps 3-4: Acetyl-CoA + Malonyl-[acyl-carrier protein] => Acetoacetyl-[acp]. Acetyl-CoA + Malonyl-[acyl-carrier protein] <=> Acetoacetyl-[acp] + CoA + CO2 (R10707, EC 2.3.1.180). Catalysed by 3-oxoacyl-[acyl-carrier-protein] synthase III: fabHA (SPSIL_022120), fabH (SPSIL_027340).

## Further reactions
* Hexadecanoic acid => Palmitoyl-CoA. ATP + Hexadecanoic acid + CoA <=> AMP + Palmitoyl-CoA + Diphosphate (R01280, EC 6.2.1.3). Catalysed by long-chain-fatty-acid---CoA ligase: lcfB_1 (SPSIL_005060), SPSIL_005230, lcfB_2 (SPSIL_015870), lcfB_3 (SPSIL_056780).
* Acyl-[acyl-carrier protein] + Malonyl-[acyl-carrier protein] => 3-Oxoacyl-[acyl-carrier protein]. Acyl-[acyl-carrier protein] + Malonyl-[acyl-carrier protein] <=> 3-Oxoacyl-[acyl-carrier protein] + CO2 + Acyl-carrier protein (R02768, EC 2.3.1.179). Catalysed by 3-oxoacyl-[acyl-carrier-protein] synthase II: fabF.
* 3-Oxoacyl-[acyl-carrier protein] <=> (3R)-3-Hydroxyacyl-[acyl-carrier protein]. (3R)-3-Hydroxyacyl-[acyl-carrier protein] + NADP+ <=> 3-Oxoacyl-[acyl-carrier protein] + NADPH + H+ (R02767, EC 1.1.1.100). Catalysed by 3-oxoacyl-[acyl-carrier protein] reductase: fabG_1, fabG_2, fabG_4, fabG_5, golD, fabG_7, actIII.
* (3R)-3-Hydroxyacyl-[acyl-carrier protein] <=> trans-2,3-Dehydroacyl-[acyl-carrier protein]. (3R)-3-Hydroxyacyl-[acyl-carrier protein] <=> trans-2,3-Dehydroacyl-[acyl-carrier protein] + H2O (R10208, EC 4.2.1.59). Catalysed by 3-hydroxyacyl-[acyl-carrier-protein] dehydratase: fabZ.
* Hexadecanoyl-[acp] + Malonyl-[acyl-carrier protein] => 3-Oxostearoyl-[acp]. Hexadecanoyl-[acp] + Malonyl-[acyl-carrier protein] <=> 3-Oxostearoyl-[acp] + Acyl-carrier protein + CO2 (R07762, EC 2.3.1.179). Catalysed by 3-oxoacyl-[acyl-carrier-protein] synthase II: fabF.
* 3-Oxostearoyl-[acp] <=> (3R)-3-Hydroxyoctadecanoyl-[acyl-carrier protein]. 3-Oxostearoyl-[acp] + NADPH + H+ <=> (3R)-3-Hydroxyoctadecanoyl-[acyl-carrier protein] + NADP+ (R07763, EC 1.1.1.100). Catalysed by 3-oxoacyl-[acyl-carrier protein] reductase: fabG_1, fabG_2, fabG_4, fabG_5, golD, fabG_7, actIII.
* (3R)-3-Hydroxyoctadecanoyl-[acyl-carrier protein] <=> (2E)-Octadecenoyl-[acp]. (3R)-3-Hydroxyoctadecanoyl-[acyl-carrier protein] <=> (2E)-Octadecenoyl-[acp] + H2O (R07764, EC 2.3.1.-, 4.2.1.-). Catalysed by 3-hydroxyacyl-[acyl-carrier-protein] dehydratase: fabZ.
* Long-chain fatty acid => Long-chain acyl-CoA. ATP + Long-chain fatty acid + CoA <=> AMP + Diphosphate + Long-chain acyl-CoA (R00390, EC 6.2.1.3). Catalysed by long-chain-fatty-acid---CoA ligase: lcfB_1, SPSIL_005230, lcfB_2, lcfB_3.

## Modules complete in this genome
* beta-Oxidation, acyl-CoA synthesis (M00086)
* Fatty acid biosynthesis, elongation (M00083)
